# Pantothenate and CoA biosynthesis - Brevundimonas naejangsanensis
KEGG pathway bne00770
Organism: Brevundimonas naejangsanensis (Prokaryotes > Bacteria > Alphaproteobacteria > Brevundimonas)
The steps and any description are KEGG's general ones. This genome's genes are matched to them by orthology.
Class: Metabolism > Metabolism of cofactors and vitamins

[Coenzyme A biosynthesis, pantothenate => CoA (module M00120, complete in this genome)]
1. Pantothenate => D-4'-Phosphopantothenate. ATP + Pantothenate <=> ADP + D-4'-Phosphopantothenate (R03018, EC 2.7.1.33). Catalysed by type III pantothenate kinase: DA69_03850.
2. D-4'-Phosphopantothenate => (R)-4'-Phosphopantothenoyl-L-cysteine. CTP + D-4'-Phosphopantothenate + L-Cysteine <=> CMP + Diphosphate + (R)-4'-Phosphopantothenoyl-L-cysteine (R04231, EC 6.3.2.5). Catalysed by phosphopantothenoylcysteine decarboxylase / phosphopantothenate---cysteine ligase: DA69_12730.
3. (R)-4'-Phosphopantothenoyl-L-cysteine => Pantetheine 4'-phosphate. (R)-4'-Phosphopantothenoyl-L-cysteine <=> Pantetheine 4'-phosphate + CO2 (R03269, EC 4.1.1.36). Catalysed by phosphopantothenoylcysteine decarboxylase / phosphopantothenate---cysteine ligase: DA69_12730.
4. Pantetheine 4'-phosphate <=> Dephospho-CoA. ATP + Pantetheine 4'-phosphate <=> Diphosphate + Dephospho-CoA (R03035, EC 2.7.7.3). Catalysed by pantetheine-phosphate adenylyltransferase: DA69_06975.
5. Dephospho-CoA => CoA. ATP + Dephospho-CoA <=> ADP + CoA (R00130, EC 2.7.1.24). Catalysed by dephospho-CoA kinase: DA69_12320.

[Further reactions]
L-Valine <=> 3-Methyl-2-oxobutanoic acid. L-Valine + 2-Oxoglutarate <=> 3-Methyl-2-oxobutanoic acid + L-Glutamate (R01214, EC 2.6.1.42). Catalysed by branched-chain amino acid aminotransferase: DA69_01790, DA69_11535.
3-Aminopropanal => beta-Alanine. 3-Aminopropanal + NAD+ + H2O <=> beta-Alanine + NADH + H+ (R00904, EC 1.2.1.3). Catalysed by aldehyde dehydrogenase (NAD+): DA69_03120, DA69_08015.
Pantetheine 4'-phosphate <=> Dephospho-CoA. Dephospho-CoA + H2O <=> Pantetheine 4'-phosphate + AMP (R03036, EC 3.6.1.9). Catalysed by nucleoside triphosphate diphosphatase: DA69_05870.
CoA + Apo-[acyl-carrier protein] => Acyl-carrier protein + Adenosine 3',5'-bisphosphate. CoA + Apo-[acyl-carrier protein] <=> Adenosine 3',5'-bisphosphate + Acyl-carrier protein (R01625, EC 2.7.8.7). Catalysed by holo-[acyl-carrier protein] synthase: DA69_06520.
Pyruvate => (S)-2-Acetolactate. (S)-2-Acetolactate + CO2 <=> 2 Pyruvate (R00226, EC 2.2.1.6). Catalysed by acetolactate synthase I/II/III large subunit: DA69_10680, DA69_11520; acetolactate synthase II small subunit: DA69_11525.
(S)-2-Acetolactate => (R)-2,3-Dihydroxy-3-methylbutanoate. (R)-2,3-Dihydroxy-3-methylbutanoate + NADP+ <=> (S)-2-Acetolactate + NADPH + H+ (R04439, EC 1.1.1.86). Catalysed by ketol-acid reductoisomerase: DA69_11515.
(R)-2,3-Dihydroxy-3-methylbutanoate => 3-Methyl-2-oxobutanoic acid. (R)-2,3-Dihydroxy-3-methylbutanoate <=> 3-Methyl-2-oxobutanoic acid + H2O (R04441, EC 4.2.1.9). Catalysed by dihydroxy-acid dehydratase: DA69_11510.
Pantetheine => Pantetheine 4'-phosphate. ATP + Pantetheine <=> ADP + Pantetheine 4'-phosphate (R02971, EC 2.7.1.33). Catalysed by type III pantothenate kinase: DA69_03850.
N-((R)-Pantothenoyl)-L-cysteine => (R)-4'-Phosphopantothenoyl-L-cysteine. ATP + N-((R)-Pantothenoyl)-L-cysteine <=> ADP + (R)-4'-Phosphopantothenoyl-L-cysteine (R04391, EC 2.7.1.33). Catalysed by type III pantothenate kinase: DA69_03850.

[Modules complete in this genome]
Valine/isoleucine biosynthesis, pyruvate => valine / 2-oxobutanoate => isoleucine (M00019)
Coenzyme A biosynthesis, pantothenate => CoA (M00120)
